MapMan bin: Phytohormone action > salicylic acid > biosynthesis > isochorismate synthase
Species: Triticum aestivum
Database: MapMan bin assignment (PLAZA 5.0)
Identifier: 11.8.1.1
Parent bin: Phytohormone action > salicylic acid > biosynthesis

Genes assigned to this bin (3):
- LOC123121341 (isochorismate synthase 2, chloroplastic)
- LOC123111778 (isochorismate synthase 2, chloroplastic)
- LOC123103578 (isochorismate synthase 2, chloroplastic-like)
